# SPINK1
Organism: Ovis aries
Protein name: Serine protease inhibitor Kazal-type 1

Receptors in cell-cell communication lists:
- EGFR: listed by ConnectomeDB2025; inferred from the human pair; PMID 21368222